Mycolic acid biosynthesis in Nocardioides terrae

Class: Lipid metabolism. Proteins placed by automatic annotation (unreviewed entries).

Member: enoyl-[acyl-carrier-protein] reductase (NADH) (EC 1.3.1.9). Genes: SAMN04487968_107100 (A0A1I1JZ00)
  a 2,3-saturated acyl-[ACP] + NAD(+) = a (2E)-enoyl-[ACP] + NADH + H(+) [RHEA:10240]
